A KEGG organism pathway
Organism: Luteimonas fraxinea (Prokaryotes > Bacteria > other Gammaproteobacteria > Luteimonas)
Genes are placed on KEGG's reference pathway by orthology. The organism may not use every step.

Reactions:
* L-Tyrosine => L-Tyrosyl-tRNA(Tyr). ATP + L-Tyrosine + tRNA(Tyr) <=> AMP + Diphosphate + L-Tyrosyl-tRNA(Tyr) (R02918, EC 6.1.1.1). Catalysed by tyrosyl-tRNA synthetase: tyrS (LU699_08470).
* L-Alanine => L-Alanyl-tRNA. ATP + L-Alanine + tRNA(Ala) <=> AMP + Diphosphate + L-Alanyl-tRNA (R03038, EC 6.1.1.7). Catalysed by alanyl-tRNA synthetase: alaS (LU699_14230).
* L-Arginine => L-Arginyl-tRNA(Arg). ATP + L-Arginine + tRNA(Arg) <=> AMP + Diphosphate + L-Arginyl-tRNA(Arg) (R03646, EC 6.1.1.19). Catalysed by arginyl-tRNA synthetase: argS (LU699_08245).
* L-Asparagine => L-Asparaginyl-tRNA(Asn). ATP + L-Asparagine + tRNA(Asn) <=> AMP + Diphosphate + L-Asparaginyl-tRNA(Asn) (R03648, EC 6.1.1.22). Catalysed by asparaginyl-tRNA synthetase: asnS (LU699_16030).
* L-Cysteine => L-Cysteinyl-tRNA(Cys). ATP + L-Cysteine + tRNA(Cys) <=> AMP + Diphosphate + L-Cysteinyl-tRNA(Cys) (R03650, EC 6.1.1.16). Catalysed by cysteinyl-tRNA synthetase: cysS (LU699_15720).
* L-Glutamine => Glutaminyl-tRNA. ATP + L-Glutamine + tRNA(Gln) <=> AMP + Diphosphate + Glutaminyl-tRNA (R03652, EC 6.1.1.18). Catalysed by glutaminyl-tRNA synthetase: LU699_04085.
* Glycine => Glycyl-tRNA(Gly). ATP + Glycine + tRNA(Gly) <=> AMP + Diphosphate + Glycyl-tRNA(Gly) (R03654, EC 6.1.1.14). Catalysed by glycyl-tRNA synthetase alpha chain: glyQ (LU699_09840); glycyl-tRNA synthetase beta chain: glyS (LU699_09835).
* L-Histidine => L-Histidyl-tRNA(His). ATP + L-Histidine + tRNA(His) <=> AMP + Diphosphate + L-Histidyl-tRNA(His) (R03655, EC 6.1.1.21). Catalysed by histidyl-tRNA synthetase: hisS (LU699_15820).
* L-Isoleucine => L-Isoleucyl-tRNA(Ile). ATP + L-Isoleucine + tRNA(Ile) <=> AMP + Diphosphate + L-Isoleucyl-tRNA(Ile) (R03656, EC 6.1.1.5). Catalysed by isoleucyl-tRNA synthetase: ileS (LU699_14900).
* L-Leucine => L-Leucyl-tRNA. ATP + L-Leucine + tRNA(Leu) <=> AMP + Diphosphate + L-Leucyl-tRNA (R03657, EC 6.1.1.4). Catalysed by leucyl-tRNA synthetase: leuS (LU699_02160).
* L-Lysine => L-Lysyl-tRNA. ATP + L-Lysine + tRNA(Lys) <=> AMP + Diphosphate + L-Lysyl-tRNA (R03658, EC 6.1.1.6). Catalysed by lysyl-tRNA synthetase, class II: lysS (LU699_17210).
* L-Methionine => L-Methionyl-tRNA. ATP + L-Methionine + tRNA(Met) <=> AMP + Diphosphate + L-Methionyl-tRNA (R03659, EC 6.1.1.10). Catalysed by methionyl-tRNA synthetase: metG (LU699_14370).
* L-Methionyl-tRNA + 10-Formyltetrahydrofolate <=> Tetrahydrofolate + N-Formylmethionyl-tRNA (R03940, EC 2.1.2.9). Catalysed by methionyl-tRNA formyltransferase: fmt (LU699_12325).
* L-Phenylalanine => L-Phenylalanyl-tRNA(Phe). ATP + L-Phenylalanine + tRNA(Phe) <=> AMP + Diphosphate + L-Phenylalanyl-tRNA(Phe) (R03660, EC 6.1.1.20). Catalysed by phenylalanyl-tRNA synthetase alpha chain: pheS (LU699_02880); phenylalanyl-tRNA synthetase beta chain: pheT (LU699_02875).
* L-Proline => L-Prolyl-tRNA(Pro). ATP + L-Proline + tRNA(Pro) <=> AMP + Diphosphate + L-Prolyl-tRNA(Pro) (R03661, EC 6.1.1.15). Catalysed by prolyl-tRNA synthetase: LU699_12055.
* L-Serine => L-Seryl-tRNA(Ser). ATP + L-Serine + tRNA(Ser) <=> AMP + Diphosphate + L-Seryl-tRNA(Ser) (R03662, EC 6.1.1.11). Catalysed by seryl-tRNA synthetase: serS (LU699_17065).
* L-Threonine => L-Threonyl-tRNA(Thr). ATP + L-Threonine + tRNA(Thr) <=> AMP + Diphosphate + L-Threonyl-tRNA(Thr) (R03663, EC 6.1.1.3). Catalysed by threonyl-tRNA synthetase: thrS (LU699_02900).
* L-Tryptophan => L-Tryptophanyl-tRNA(Trp). ATP + L-Tryptophan + tRNA(Trp) <=> AMP + Diphosphate + L-Tryptophanyl-tRNA(Trp) (R03664, EC 6.1.1.2). Catalysed by tryptophanyl-tRNA synthetase: LU699_11635.
* L-Valine => L-Valyl-tRNA(Val). ATP + L-Valine + tRNA(Val) <=> AMP + Diphosphate + L-Valyl-tRNA(Val) (R03665, EC 6.1.1.9). Catalysed by valyl-tRNA synthetase: LU699_05020.
* L-Aspartate => L-Aspartyl-tRNA(Asp). tRNA(Asp) + L-Aspartate + ATP <=> L-Aspartyl-tRNA(Asp) + Diphosphate + AMP (R05577, EC 6.1.1.12). Catalysed by aspartyl-tRNA synthetase: aspS (LU699_12495).
* L-Glutamate => L-Glutamyl-tRNA(Glu). tRNA(Glu) + L-Glutamate + ATP <=> L-Glutamyl-tRNA(Glu) + Diphosphate + AMP (R05578, EC 6.1.1.17). Catalysed by glutamyl-tRNA synthetase: gltX (LU699_03430).
* L-Serine => L-Seryl-tRNA(Sec). ATP + L-Serine + tRNA(Sec) <=> AMP + Diphosphate + L-Seryl-tRNA(Sec) (R08218, EC 6.1.1.11). Catalysed by seryl-tRNA synthetase: serS.

Other genes on the map:
* LU699_00235: tRNA-Ala [K14218]
* LU699_10280: tRNA-Ala [K14218]
* LU699_11340: tRNA-Ala [K14218]
* LU699_17700: tRNA-Ala [K14218]
* LU699_01415: tRNA-Arg [K14219]
* LU699_09470: tRNA-Arg [K14219]
* LU699_14245: tRNA-Arg [K14219]
* LU699_16350: tRNA-Arg [K14219]
* LU699_02990: tRNA-Asn [K14220]
* LU699_15300: tRNA-Asp [K14221]
* LU699_15305: tRNA-Asp [K14221]
* LU699_15220: tRNA-Cys [K14222]
* LU699_03880: tRNA-Gln [K14223]
* LU699_11850: tRNA-Gln [K14223]
* LU699_14295: tRNA-Glu [K14224]
* LU699_17695: tRNA-Glu [K14224]
* LU699_03850: tRNA-Gly [K14225]
* LU699_12975: tRNA-Gly [K14225]
* LU699_15215: tRNA-Gly [K14225]
* LU699_15225: tRNA-Gly [K14225]
* LU699_01410: tRNA-His [K14226]
* LU699_10275: tRNA-Ile [K14227]
* LU699_11335: tRNA-Ile [K14227]
* LU699_01400: tRNA-Leu [K14228]
* LU699_01825: tRNA-Leu [K14228]
* LU699_14555: tRNA-Leu [K14228]
* LU699_14730: tRNA-Leu [K14228]
* LU699_14740: tRNA-Leu [K14228]
* LU699_15230: tRNA-Leu [K14228]
* LU699_01405: tRNA-Lys [K14229]
* LU699_12600: tRNA-Lys [K14229]
* LU699_11355: tRNA-Ile [K14230]
* LU699_11445: tRNA-Met [K14230]
* LU699_14630: tRNA-Met [K14230]
* LU699_02815: tRNA-Phe [K14231]
* LU699_01420: tRNA-Pro [K14232]
* LU699_02860: tRNA-Pro [K14232]
* LU699_15805: tRNA-Pro [K14232]
* LU699_14240: tRNA-Ser [K14233]
* LU699_15355: tRNA-Ser [K14233]
* LU699_15620: tRNA-Ser [K14233]
* LU699_17075: tRNA-Ser [K14233]
* LU699_03845: tRNA-Thr [K14234]
* LU699_11610: tRNA-Thr [K14234]
* LU699_14915: tRNA-Thr [K14234]
* LU699_03835: tRNA-Trp [K14235]
* LU699_03855: tRNA-Tyr [K14236]
* LU699_02975: tRNA-Val [K14237]
* LU699_15310: tRNA-Val [K14237]
* LU699_16975: tRNA-Val [K14237]

This pathway is Aminoacyl-tRNA biosynthesis - Luteimonas fraxinea.
KEGG pathway lfx00970
Class: Genetic Information Processing > Translation
